Pathway: Sulfur relay system - Mucilaginibacter sabulilitoris
KEGG pathway msab04122
Organism: Mucilaginibacter sabulilitoris (Prokaryotes > Bacteria > Bacteroidota > Mucilaginibacter)
Projected from a reference pathway through KEGG orthologs, so not all of it need apply to this organism.
Class: Genetic Information Processing > Folding, sorting and degradation

## Interactions and regulation (reference wiring, genes placed by orthology)
- Key: -> activation, -| inhibition, => induced expression, =| repressed expression, --- binding, -+- dissociation, ..> indirect effect, -/- lost interaction, ... state change.
- SNE25_17880 [iscS]/SNE25_22955 [iscS] -> SNE25_29325 [TST]
- SNE25_24925 [moaD] --- SNE25_22475 [moeZR]/SNE25_24940 [moeZR]
- SNE25_24925 [moaD] -> SNE25_24935 [MOCS2B]
- SNE25_17880 [iscS]/SNE25_22955 [iscS] -> SNE25_22475 [moeZR]/SNE25_24940 [moeZR]

## Genes
- SNE25_17880: cysteine desulfurase family protein [K04487; EC 2.8.1.7]
- SNE25_22955: IscS subfamily cysteine desulfurase [K04487; EC 2.8.1.7]
- SNE25_29325: sulfurtransferase [K01011; EC 2.8.1.1, 2.8.1.2]
- mnmA (SNE25_17425): tRNA 2-thiouridine(34) synthase MnmA [K00566; EC 2.8.1.13]
- SNE25_24935: molybdenum cofactor biosynthesis protein MoaE [K03635; EC 2.8.1.12]
- moaA (SNE25_24960): GTP 3',8-cyclase MoaA [K03639; EC 4.1.99.22]
- SNE25_24925: MoaD/ThiS family protein [K03636]
- SNE25_22475: HesA/MoeB/ThiF family protein [K21147; EC 2.7.7.80, 2.7.7.-, 2.8.1.11, 2.8.1.-]
- SNE25_24940: HesA/MoeB/ThiF family protein [K21147; EC 2.7.7.80, 2.7.7.-, 2.8.1.11, 2.8.1.-]
- moaC (SNE25_24950): cyclic pyranopterin monophosphate synthase MoaC [K03637; EC 4.6.1.17]
- thiS (SNE25_22505): sulfur carrier protein ThiS [K03154]
